One subsystem of Path2Models BMID000000141476, a genome-scale metabolic model of cyanobacterium UCYN-A: 17 reactions and 4 genes.
The model assigns no subsystems; reactions are grouped by the KEGG pathway of their KEGG reaction, so a group may be only a fragment of its pathway. Arrows are two-way because the pipeline did not curate directions.

1. R04282
   H(+) + H2O + 4-Imidazolone-5-propanoate ⇌ H(+) + formyl-isoglutamine  (intracellular)
   KEGG R04282

2. R00270
   H(+) + H2O + 4-oxoglutaramate ⇌ H(+) + NH4(+) + 2-oxoglutarate  (intracellular)
   KEGG R00270

3. 5-Amino-2-oxopentanoate:2-oxoglutarate aminotransferase, EC 2.6.1.9
   3-(imidazol-4-yl)-2-oxopropyl phosphate(2-) + L-glutamate ⇌ L-histidinol phosphate(1-) + 2-oxoglutarate  (intracellular)
   Genes: MetaCyc_GI71_290_MONOMER
   KEGG R03243

4. L-Histidinol-phosphate phosphohydrolase, EC 3.1.3.15
   L-histidinol(1+) + phosphate ⇌ L-histidinol phosphate(1-) + H2O  (intracellular)
   Genes: MetaCyc_GI71_821_MONOMER
   KEGG R03013

5. L-histidine ammonia-lyase (urocanate-forming), EC 4.3.1.3
   NH4(+) + trans-urocanate ⇌ L-histidine zwitterion  (intracellular)
   KEGG R01168

6. L-histidinal:NAD+ oxidoreductase, EC 1.1.1.23
   H2O + L-histidinal + NAD(+) ⇌ 2 H(+) + NADH(2-) + L-histidine zwitterion  (intracellular)
   KEGG R01163

7. Imidazole acetaldehyde:NAD+ oxidoreductase, EC 1.2.1.3
   2 H(+) + NADH(2-) + imidazole-4-acetate ⇌ imidazole-4-acetaldehyde + H2O + NAD(+)  (intracellular)
   Genes: MetaCyc_GI71_1060_MONOMER
   KEGG R04065

8. L-Histidinol:NAD+ oxidoreductase, EC 1.1.1.23
   H(+) + NADH(2-) + L-histidinal ⇌ L-histidinol(1+) + NAD(+)  (intracellular)
   KEGG R03012

9. 1-(5-phospho-D-ribosyl)-ATP:diphosphate phospho-alpha-D-ribosyl-transferase, EC 2.4.2.17
   ATP + 5-phosphoribosyl diphosphate ⇌ diphosphate(3-) + 1-(5-phospho-D-ribosyl)-ATP  (intracellular)
   KEGG R01071

10. Phosphoribosyl-ATP pyrophosphohydrolase, EC 3.6.1.31
   H(+) + diphosphate(3-) + 1-(5-phosphoribosyl)-5'-AMP ⇌ 1-(5-phospho-D-ribosyl)-ATP + H2O  (intracellular)
   KEGG R04035

11. 1-(5-phospho-D-ribosyl)-AMP 1,6-hydrolase, EC 3.5.4.19
   1-(5-phospho-D-ribosyl)-5-[(5-phospho-D-ribosylamino)methylideneamino]imidazole-4-carboxamide(4-) ⇌ 1-(5-phosphoribosyl)-5'-AMP + H2O  (intracellular)
   KEGG R04037

12. N-(5'-Phospho-D-ribosylformimino)-5-amino-1- (5''-phospho-D-ribosyl)-4-imidazolecarboxamide ketol-isomerase, EC 5.3.1.16
   1-(5-phospho-D-ribosyl)-5-[(5-phospho-D-ribosylamino)methylideneamino]imidazole-4-carboxamide(4-) ⇌ 5-[(5-phospho-1-deoxy-D-ribulos-1-ylimino)methylamino]-1-(5-phospho-D-ribosyl)imidazole-4-carboxamide  (intracellular)
   KEGG R04640

13. R04558, EC 2.4.2.-, 4.1.3.-
   H(+) + D-erythro-1-(imidazol-4-yl)glycerol 3-phosphate(2-) + 5-amino-1-(5-phospho-D-ribosyl)imidazole-4-carboxamide(2-) + L-glutamate ⇌ 5-[(5-phospho-1-deoxy-D-ribulos-1-ylimino)methylamino]-1-(5-phospho-D-ribosyl)imidazole-4-carboxamide + L-glutamine zwitterion  (intracellular)
   KEGG R04558

14. D-erythro-1-(Imidazol-4-yl)glycerol 3-phosphate hydro-lyase, EC 4.2.1.19
   3-(imidazol-4-yl)-2-oxopropyl phosphate(2-) + H2O ⇌ D-erythro-1-(imidazol-4-yl)glycerol 3-phosphate(2-)  (intracellular)
   Genes: MetaCyc_GI71_821_MONOMER
   KEGG R03457

15. 4-imidazolone-5-propanoate amidohydrolase, EC 3.5.2.7
   H(+) + H2O + 4-Imidazolone-5-propanoate ⇌ H(+) + N-formimidoyl-L-glutamate(1-)  (intracellular)
   KEGG R02288

16. N-Formimino-L-glutamate formiminohydrolase, EC 3.5.3.8
   H2O + N-formimidoyl-L-glutamate(1-) ⇌ formamide + L-glutamate  (intracellular)
   Genes: MetaCyc_GI71_546_MONOMER
   KEGG R02285

17. 4,5-Dihydro-4-oxo-5-imidazolepropanoate hydro-lyase, EC 4.2.1.49
   H(+) + 4-Imidazolone-5-propanoate ⇌ H(+) + H2O + trans-urocanate  (intracellular)
   KEGG R02914

Subsystem: Histidine metabolism